One subsystem of Path2Models BMID000000141879, a genome-scale metabolic model of Psychrobacter cryohalolentis (strain K5): 1 reaction and 1 gene.
The model assigns no subsystems; reactions are grouped by the KEGG pathway of their KEGG reaction, so a group may be only a fragment of its pathway. Arrows are two-way because the pipeline did not curate directions.

1. sedoheptulose-7-phosphate:D-glyceraldehyde-3-phosphate glycolaldehydetransferase, EC 2.2.1.-, 2.2.1.1
   sedoheptulose 7-phosphate(2-) + 1-deoxy-1-imino-D-erythrose 4-phosphate <=> 3-amino-3-deoxy-D-fructose 6-phosphate + D-ribose 5-phosphate  (intracellular)
   Genes: tkt

Subsystem: Biosynthesis of ansamycins